Organism: Sediminihaliea albiluteola. Proteins placed by automatic annotation (unreviewed entries).

Member: diacylglycerol O-acyltransferase (EC 2.3.1.20). Genes: H2508_05965 (A0A7W2YJ09)
  an acyl-CoA + a 1,2-diacyl-sn-glycerol = a triacyl-sn-glycerol + CoA [RHEA:10868]

Pathway: triacylglycerol biosynthesis (glycerolipid metabolism) in Sediminihaliea albiluteola.
